Fatty acid biosynthesis in Mohoua ochrocephala

Class: Lipid metabolism. Proteins placed by automatic annotation (unreviewed entries).

Member: [acyl-carrier-protein] S-malonyltransferase (EC 2.3.1.39). Genes: Aft91 (MOHOCH_R11883, A0A7K7XDJ2), Mcat (MOHOCH_R03358, A0A7K7XNJ5)
  holo-[ACP] + malonyl-CoA = malonyl-[ACP] + CoA [RHEA:41792]
Member: very-long-chain (3R)-3-hydroxyacyl-CoA dehydratase (EC 4.2.1.134). Genes: Hacd3 (MOHOCH_R01823, A0A7K7X393), Hacd2 (MOHOCH_R04905, A0A7K7X6U5), Hacd1 (MOHOCH_R13615, A0A7K7X9I7), Hacd4 (MOHOCH_R08124, A0A7K7XXB1)
  a very-long-chain (3R)-3-hydroxyacyl-CoA = a very-long-chain (2E)-enoyl-CoA + H2O [RHEA:45812]
  (3R)-hydroxyhexadecanoyl-CoA = (2E)-hexadecenoyl-CoA + H2O [RHEA:39159]
